MapMan bin: Protein modification > phosphorylation > TKL protein kinase superfamily > protein kinase (LRR-XIV)
Species: Vanilla planifolia
Database: MapMan bin assignment (PLAZA 5.0)
Identifier: 18.4.1.14
Parent bin: Protein modification > phosphorylation > TKL protein kinase superfamily

Genes assigned to this bin (2):
- HPP92_012271
- HPP92_023610
